MapMan bin: Coenzyme metabolism > prenylquinone biosynthesis > solanesyl diphosphate synthase activities
Species: Lupinus albus
Database: MapMan bin assignment (PLAZA 5.0)
Identifier: 7.8.2
Parent bin: Coenzyme metabolism > prenylquinone biosynthesis
Child terms with annotated genes: Coenzyme metabolism > prenylquinone biosynthesis > solanesyl diphosphate synthase activities > solanesyl diphosphate synthase (SPS1/2) (2); Coenzyme metabolism > prenylquinone biosynthesis > solanesyl diphosphate synthase activities > trans-long-chain prenyl diphosphate synthase (PPPS) (3)

Coenzyme metabolism > prenylquinone biosynthesis > solanesyl diphosphate synthase activities > solanesyl diphosphate synthase (SPS1/2) (2):
Lalb_Chr20g0109041, Lalb_Chr01g0016221

Coenzyme metabolism > prenylquinone biosynthesis > solanesyl diphosphate synthase activities > trans-long-chain prenyl diphosphate synthase (PPPS) (3):
- Lalb_Chr09g0333981
- Lalb_Chr05g0226141
- Lalb_Chr16g0388861
